Organism: Elaeis guineensis
Source: MapMan bin assignment (PLAZA 5.0)

Genes assigned to this bin (2):
- p5.00_sc00022_p0087
- p5.00_sc00032_p0026

MapMan bin: Vesicle trafficking > Golgi-ER retrograde trafficking > Coat protein I (COPI) coatomer machinery > coat protein complex > subunit epsilon
Identifier: 22.2.1.1.3
Parent bin: Vesicle trafficking > Golgi-ER retrograde trafficking > Coat protein I (COPI) coatomer machinery > coat protein complex
